Protein homeostasis > ubiquitin-proteasome system > ubiquitin-fold protein conjugation > Cullin-based ubiquitylation complexes > CUL4-DDB1 E3 ubiquitin ligase complexes > substrate adaptor activities > COP1-SPA substrate adaptor subcomplex > component COP1
Tarenaya hassleriana, MapMan bin assignment (PLAZA 5.0)

Identifier: 19.2.2.8.3.4.4.1
Parent bin: Protein homeostasis > ubiquitin-proteasome system > ubiquitin-fold protein conjugation > Cullin-based ubiquitylation complexes > CUL4-DDB1 E3 ubiquitin ligase complexes > substrate adaptor activities > COP1-SPA substrate adaptor subcomplex

Genes assigned to this bin (1):
- THA.LOC104801011
